Chlorocyclohexane and chlorobenzene degradation - Pectobacterium atrosepticum JG10-08
KEGG pathway patr00361
Organism: Pectobacterium atrosepticum JG10-08 (Prokaryotes > Bacteria > Enterobacteria > Pectobacterium)
Genes are placed on KEGG's reference pathway by orthology. The organism may not use every step.
Class: Metabolism > Xenobiotics biodegradation and metabolism

Reactions
2,5-Dichloro-carboxymethylenebut-2-en-4-olide => 2,5-Dichloro-4-oxohex-2-enedioate. 2,5-Dichloro-carboxymethylenebut-2-en-4-olide + H2O <=> 2,5-Dichloro-4-oxohex-2-enedioate (R06835, EC 3.1.1.45). Catalysed by carboxymethylenebutenolidase: EV46_00960.
Chloroacetic acid => Glycolate. Chloroacetic acid + H2O <=> Glycolate + Hydrochloric acid (R05287, EC 3.8.1.2). Catalysed by 2-haloacid dehalogenase: EV46_19405.
cis-2-Chloro-4-carboxymethylenebut-2-en-1,4-olide => 2-Chloromaleylacetate. cis-2-Chloro-4-carboxymethylenebut-2-en-1,4-olide + H2O <=> 2-Chloromaleylacetate (R05511, EC 3.1.1.45). Catalysed by carboxymethylenebutenolidase: EV46_00960.
trans-4-Carboxymethylenebut-2-en-4-olide => 2-Maleylacetate. trans-4-Carboxymethylenebut-2-en-4-olide + H2O <=> 2-Maleylacetate (R06838, EC 3.1.1.45). Catalysed by carboxymethylenebutenolidase: EV46_00960.
cis-4-Carboxymethylenebut-2-en-4-olide => 2-Maleylacetate. cis-4-Carboxymethylenebut-2-en-4-olide + H2O <=> 2-Maleylacetate (R03893, EC 3.1.1.45). Catalysed by carboxymethylenebutenolidase: EV46_00960.
Protoanemonin => cis-Acetylacrylate. Protoanemonin + H2O <=> cis-Acetylacrylate (R05510, EC 3.1.1.45). Catalysed by carboxymethylenebutenolidase: EV46_00960.
2,3,5-Trichlorodienelactone => 2,3,5-Trichloromaleylacetate. 2,3,5-Trichlorodienelactone + H2O <=> 2,3,5-Trichloromaleylacetate (R09136, EC 3.1.1.45). Catalysed by carboxymethylenebutenolidase: EV46_00960.
